MapMan bin: Protein modification > phosphorylation > AGC protein kinase superfamily > protein kinase (AGC-VII/NDR)
Species: Oropetium thomaeum
Database: MapMan bin assignment (PLAZA 5.0)
Identifier: 18.4.6.4
Parent bin: Protein modification > phosphorylation > AGC protein kinase superfamily

Genes assigned to this bin (5):
Ot_Chr5_gn36340, Ot_Chr3_g07347, Ot_Chr10_gn30015, Ot_Chr5_g03510, Ot_Chr1_g19883
